Hexose metabolism in Companilactobacillus halodurans

Class: Carbohydrate metabolism. Proteins placed by automatic annotation (unreviewed entries).

Member: maltose epimerase (EC 5.1.3.21). Genes: FHL05_04920 (A0A5P0ZW35)
  alpha-maltose = beta-maltose [RHEA:21228]
